Organism: Clostridium perfringens ATCC 13124, genome GCF_000013285.1 (Clostridia); 11 of 18 orthologous groups of one pathway present.

- GpsA, Glycerol-3-phosphate dehydrogenase (COG0240; EC 1.1.1.94): CPF_RS09760 (WP_003458497.1, 331 aa)
  (1) sn-glycerol 3-phosphate + NAD(+) = dihydroxyacetone phosphate + NADH + H(+). (2) sn-glycerol 3-phosphate + NADP(+) = dihydroxyacetone phosphate + NADPH + H(+)
- DAK1, Dihydroxyacetone kinase (COG2376; EC 2.7.1.29;EC 2.7.1.121): CPF_RS14705 (WP_011590054.1, 582 aa)
  dihydroxyacetone + ATP = dihydroxyacetone phosphate + ADP + H(+); dihydroxyacetone + phosphoenolpyruvate = dihydroxyacetone phosphate + pyruvate
- GldA, Glycerol dehydrogenase (COG0371; EC 1.1.1.6): CPF_RS00515 (WP_003448555.1, 376 aa)
  glycerol + NAD(+) = dihydroxyacetone + NADH + H(+)
- LldD, Isopentenyl-diphosphate delta-isomerase (COG1304; EC 5.3.3.2): CPF_RS10370 (WP_003460161.1, 340 aa)
  isopentenyl diphosphate = dimethylallyl diphosphate
- Dxr, 1-deoxy-D-xylulose 5-phosphate reductoisomerase (COG0743; EC 1.1.1.267): CPF_RS09465 (WP_003459741.1, 384 aa)
  2-C-methyl-D-erythritol 4-phosphate + NADP(+) = 1-deoxy-D-xylulose 5-phosphate + NADPH + H(+)
- IspA, Geranylgeranyl pyrophosphate synthase (COG0142; EC 2.5.1.10): CPF_RS10085 (WP_003458680.1, 290 aa)
  isopentenyl diphosphate + (2E)-geranyl diphosphate = (2E,6E)-farnesyl diphosphate + diphosphate
- IspD, 2-C-methyl-D-erythritol 4-phosphate cytidylyltransferase (COG1211; EC 2.7.7.60): CPF_RS13375 (WP_003459324.1, 225 aa)
  2-C-methyl-D-erythritol 4-phosphate + CTP + H(+) = 4-CDP-2-C-methyl-D-erythritol + diphosphate
- IspE, 4-diphosphocytidyl-2-C-methyl-D-erythritol 2-phosphate synthase (COG1947; EC 2.7.1.148): CPF_RS12075 (WP_003471015.1, 288 aa)
  4-CDP-2-C-methyl-D-erythritol + ATP = 4-CDP-2-C-methyl-D-erythritol 2-phosphate + ADP + H(+)
- IspF, 2-C-methyl-D-erythritol 2,4-cyclodiphosphate synthase (COG0245; EC 4.6.1.12): CPF_RS12770 (WP_003457926.1, 156 aa)
  4-CDP-2-C-methyl-D-erythritol 2-phosphate = 2-C-methyl-D-erythritol 2,4-cyclic diphosphate + CMP
- IspG, 4-hydroxy-3-methylbut-2-enyl diphosphate synthase IspG/GcpE (COG0821; EC 1.17.7.1;EC 1.17.7.3): CPF_RS09455 (WP_003459806.1, 349 aa)
  (2E)-4-hydroxy-3-methylbut-2-enyl diphosphate + 2 oxidized [2Fe-2S]-[ferredoxin] + H2O = 2-C-methyl-D-erythritol 2,4-cyclic diphosphate + 2 reduced [2Fe-2S]-[ferredoxin] + H(+); (2E)-4-hydroxy-3-methylbut-2-enyl diphosphate + oxidized [flavodoxin] + H2O + 2 H(+) = 2-C-methyl-D-erythritol 2,4-cyclic diphosphate + reduced [flavodoxin]
- IspH, 4-Hydroxy-3-methylbut-2-enyl diphosphate reductase IspH (COG0761; EC 1.17.7.4): CPF_RS06550 (WP_003460702.1, 282 aa)
  (1) isopentenyl diphosphate + 2 oxidized [2Fe-2S]-[ferredoxin] + H2O = (2E)-4-hydroxy-3-methylbut-2-enyl diphosphate + 2 reduced [2Fe-2S]-[ferredoxin] + 2 H(+). (2) dimethylallyl diphosphate + 2 oxidized [2Fe-2S]-[ferredoxin] + H2O = (2E)-4-hydroxy-3-methylbut-2-enyl diphosphate + 2 reduced [2Fe-2S]-[ferredoxin] + 2 H(+)
Not found in this genome: GlpA (COG0578), PksG (COG3425), HMG1 (COG1257), ERG12 (COG1577), ERG8 (COG3890), MVD1 (COG3407), Idi (COG1443)

Pathway or system: Isoprenoid biosynthesis.
